A KEGG organism pathway
Organism: Salvelinus namaycush (lake trout) (Eukaryotes > Animals > Fishes > other Teleostei) (part 2 of 2)
Derived from the reference map by orthology, which does not show that the pathway is active here.

## Genes
120055988: rho-associated protein kinase 1-like isoform X1 [K04514; EC 2.7.11.39]
120065259: presenilin 2 [K04522; EC 3.4.23.-]
120020970: cadherin EGF LAG seven-pass G-type receptor 2 [K04601]
celsr2 (120064728): cadherin EGF LAG seven-pass G-type receptor 2 [K04601]
120058726: cadherin EGF LAG seven-pass G-type receptor 3 [K04602]
celsr3 (120061612): cadherin EGF LAG seven-pass G-type receptor 3 [K04602]
120019583: NF-kappa-B inhibitor alpha-like [K04734]
120030357: putative transcription factor p65 homolog [K04735]
120049602: transcription factor p65-like isoform X1 [K04735]
120022029: voltage-gated sodium channel type I beta [K04845]
120022633: voltage-gated sodium channel type I beta [K04845]
120026729: voltage-gated sodium channel type I beta [K04845]
120031400: voltage-gated sodium channel type I beta [K04845]
scn1ba (120047573): voltage-gated sodium channel type I beta [K04845]
si:ch211-225p5.8 (120047574): voltage-gated sodium channel type I beta [K04845]
scn2b (120018666): voltage-gated sodium channel type II beta [K04846]
120029148: voltage-gated sodium channel type II beta [K04846]
scn3b (120018833): voltage-gated sodium channel type III beta [K04847]
120028246: voltage-gated sodium channel type III beta [K04847]
erbb2 (120046383): receptor tyrosine-protein kinase erbB-2 [K05083; EC 2.7.10.1]
120053452: insulin-like growth factor 1 receptor [K05087; EC 2.7.10.1]
igf1ra (120065838): insulin-like growth factor 1a receptor [K05087; EC 2.7.10.1]
120048189: platelet-derived growth factor receptor beta-like isoform X1 [K05089; EC 2.7.10.1]
120057342: LOW QUALITY PROTEIN: platelet-derived growth factor receptor beta-like [K05089; EC 2.7.10.1]
120062390: platelet-derived growth factor receptor beta-like [K05089; EC 2.7.10.1]
kdr (120052584): vascular endothelial growth factor receptor 2 isoform X1 [K05098; EC 2.7.10.1]
120041135: hepatocyte growth factor receptor-like [K05099; EC 2.7.10.1]
met (120054155): hepatocyte growth factor receptor [K05099; EC 2.7.10.1]
ryk (120053582): tyrosine-protein kinase RYK isoform X1 [K05128; EC 2.7.10.1]
120021034: gamma-aminobutyric acid receptor subunit alpha-2-like [K05175]
120023519: gamma-aminobutyric acid receptor subunit alpha-2-like [K05175]
120033208: gamma-aminobutyric acid receptor subunit alpha-5-like [K05175]
120043904: gamma-aminobutyric acid receptor subunit alpha-6-like [K05175]
120043905: gamma-aminobutyric acid receptor subunit alpha-1-like [K05175]
120046914: gamma-aminobutyric acid receptor subunit alpha-6-like [K05175]
120046966: gamma-aminobutyric acid receptor subunit alpha-2-like [K05175]
120046967: gamma-aminobutyric acid receptor subunit alpha-6-like [K05175]
120050745: gamma-aminobutyric acid receptor subunit alpha-5-like [K05175]
120056762: gamma-aminobutyric acid receptor subunit alpha-1-like [K05175]
120056763: gamma-aminobutyric acid receptor subunit alpha-6-like [K05175]
120057545: gamma-aminobutyric acid receptor subunit alpha-2-like [K05175]
120059910: gamma-aminobutyric acid receptor subunit alpha-2-like isoform X1 [K05175]
120061883: gamma-aminobutyric acid receptor subunit alpha-2-like [K05175]
120061884: gamma-aminobutyric acid receptor subunit alpha-6-like [K05175]
120023509: gamma-aminobutyric acid receptor subunit beta-1-like isoform X1 [K05181]
120033625: gamma-aminobutyric acid receptor subunit beta-3-like [K05181]
120036676: gamma-aminobutyric acid receptor subunit beta-2-like [K05181]
120040278: gamma-aminobutyric acid receptor subunit beta-2-like [K05181]
120041768: gamma-aminobutyric acid receptor subunit beta-3-like isoform X1 [K05181]
120044394: gamma-aminobutyric acid receptor subunit beta-2 isoform X1 [K05181]
120050482: gamma-aminobutyric acid receptor subunit beta-3-like [K05181]
120056448: gamma-aminobutyric acid receptor subunit beta-2-like isoform X1 [K05181]
120059911: gamma-aminobutyric acid receptor subunit beta-1-like [K05181]
120058899: gamma-aminobutyric acid receptor subunit delta-like isoform X1 [K05184]
120060710: gamma-aminobutyric acid receptor subunit delta-like [K05184]
120032093: gamma-aminobutyric acid receptor subunit gamma-2 isoform X1 [K05186]
120033207: gamma-aminobutyric acid receptor subunit gamma-3-like [K05186]
120050744: gamma-aminobutyric acid receptor subunit gamma-3-like [K05186]
120056447: gamma-aminobutyric acid receptor subunit gamma-2 isoform X1 [K05186]
gabrg1 (120059908): gamma-aminobutyric acid receptor subunit gamma-1 [K05186]
120017393: gamma-aminobutyric acid receptor subunit pi-like [K05189]
120035054: gamma-aminobutyric acid receptor subunit pi [K05189]
120045850: gamma-aminobutyric acid receptor subunit pi-like [K05189]
120019529: gamma-aminobutyric acid receptor subunit rho-2-like [K05190]
120019545: gamma-aminobutyric acid receptor subunit rho-1-like [K05190]
120021088: gamma-aminobutyric acid receptor subunit rho-3-like [K05190]
120023036: gamma-aminobutyric acid receptor subunit rho-2-like [K05190]
120023738: gamma-aminobutyric acid receptor subunit rho-1-like [K05190]
120024222: gamma-aminobutyric acid receptor subunit rho-1-like [K05190]
120024464: gamma-aminobutyric acid receptor subunit rho-2-like [K05190]
120027688: gamma-aminobutyric acid receptor subunit rho-3-like [K05190]
120056618: gamma-aminobutyric acid receptor subunit rho-3-like [K05190]
120059828: gamma-aminobutyric acid receptor subunit rho-1-like [K05190]
120060056: gamma-aminobutyric acid receptor subunit rho-2-like [K05190]
120021712: gamma-aminobutyric acid receptor subunit beta-4 [K05192]
120057223: gamma-aminobutyric acid receptor subunit beta-4-like [K05192]
120024733: B-cadherin-like isoform X1 [K05689]
120046244: B-cadherin-like [K05689]
ctnnd1 (120042355): catenin delta-1 isoform X1 [K05690]
120048086: catenin delta-1-like [K05690]
120062288: catenin delta-1-like isoform X1 [K05690]
120035090: catenin alpha-2 isoform X1 [K05691]
120052780: catenin alpha-2-like isoform X1 [K05691]
ctnna1 (120062570): catenin alpha-1 isoform X1 [K05691]
120038727: actin, cytoplasmic 1-like [K05692]
120041380: actin, non-muscle 6.2 isoform X1 [K05692]
120042723: actin, non-muscle 6.2 isoform X1 [K05692]
120043634: actin, cytoplasmic 1 [K05692]
120018314: alpha-actinin-4-like isoform X1 [K05699]
120028814: alpha-actinin-4 isoform X1 [K05699]
actn1 (120059730): alpha-actinin-1 [K05699]
120030070: vinculin-like [K05700]
120045574: vinculin-like isoform X1 [K05700]
120046740: vinculin [K05700]
120025359: tight junction protein ZO-1-like isoform X1 [K05701]
tjp1a (120046404): tight junction protein ZO-1 isoform X1 [K05701]
tjp1b (120051673): tight junction protein ZO-1 [K05701]
120065974: tight junction protein ZO-1-like [K05701]
120019714: afadin-like isoform X1 [K05702]
120024176: afadin-like isoform X1 [K05702]
120060078: afadin-like [K05702]
120022156: focal adhesion kinase 1-like [K05725; EC 2.7.10.2]
ptk2aa (120027258): protein tyrosine kinase 2aa isoform X1 [K05725; EC 2.7.10.2]
120048831: focal adhesion kinase 1-like isoform X1 [K05725; EC 2.7.10.2]
120048834: focal adhesion kinase 1-like [K05725; EC 2.7.10.2]
120029004: rho GTPase-activating protein 35-like [K05732]
cyfip2 (120047923): cytoplasmic FMR1-interacting protein 2 isoform X1 [K05749]
120033316: nck-associated protein 1-like isoform X1 [K05750]
120051275: abl interactor 2-like isoform X1 [K05751]
120019331: wiskott-Aldrich syndrome protein family member 1-like [K05753]
wasf1 (120024477): wiskott-Aldrich syndrome protein family member 1 [K05753]
120019987: actin-related protein 2/3 complex subunit 5-like [K05754]
120021569: actin-related protein 2/3 complex subunit 5-like protein [K05754]
120026307: actin-related protein 2/3 complex subunit 5-like protein [K05754]
arpc5b (120054565): actin-related protein 2/3 complex subunit 5b [K05754]
120055516: actin-related protein 2/3 complex subunit 5-like [K05754]
120025016: actin-related protein 2/3 complex subunit 4-like [K05755]
arpc4 (120061397): actin-related protein 2/3 complex subunit 4 [K05755]
120065087: actin-related protein 2/3 complex subunit 4-like [K05755]
120065206: actin-related protein 2/3 complex subunit 4 [K05755]
120021238: actin-related protein 2/3 complex subunit 3-B-like [K05756]
120025754: actin-related protein 2/3 complex subunit 3-B [K05756]
zgc:86896 (120042659): actin-related protein 2/3 complex subunit 1A-A [K05757]
120033601: actin-related protein 2/3 complex subunit 2-B [K05758]
120051477: actin-related protein 2/3 complex subunit 2-B [K05758]
120019200: protein-tyrosine kinase 2-beta-like isoform X1 [K05871; EC 2.7.10.2]
120024469: protein-tyrosine kinase 2-beta-like [K05871; EC 2.7.10.2]
120060127: protein-tyrosine kinase 2-beta-like isoform X1 [K05871; EC 2.7.10.2]
120019392: MAGUK p55 subfamily member 5-A-like [K06091]
120023067: MAGUK p55 subfamily member 5-A-like isoform X1 [K06091]
120024045: MAGUK p55 subfamily member 5-A-like [K06091]
120060480: MAGUK p55 subfamily member 5-A-like isoform X1 [K06091]
amotl2a (120053586): angiomotin-like 2a isoform X1 [K06104]
120055770: angiomotin-like 2a [K06104]
psenen (120031148): presenilin enhancer 2 [K06170]
120048576: presenilin enhancer 2 [K06170]
ncstn (120020219): nicastrin [K06171]
120056067: nicastrin [K06171]
zgc:114200 (120026054): gamma-secretase subunit APH-1 [K06172]
120048388: gamma-secretase subunit APH-1 [K06172]
120048399: gamma-secretase subunit APH-1 [K06172]
120019163: serine/threonine-protein phosphatase PP1-beta catalytic subunit-like [K06269; EC 3.1.3.16]
120024282: serine/threonine-protein phosphatase PP1-beta catalytic subunit-like [K06269; EC 3.1.3.16]
120030686: serine/threonine-protein phosphatase PP1-beta catalytic subunit [K06269; EC 3.1.3.16]
120034214: serine/threonine-protein phosphatase alpha-2 isoform-like [K06269; EC 3.1.3.16]
120040388: serine/threonine-protein phosphatase alpha-2 isoform-like [K06269; EC 3.1.3.16]
ppp1cab (120046394): protein phosphatase 1, catalytic subunit, alpha isozyme b [K06269; EC 3.1.3.16]
120049603: serine/threonine-protein phosphatase PP1-beta catalytic subunit-like [K06269; EC 3.1.3.16]
120062070: serine/threonine-protein phosphatase PP1-gamma catalytic subunit A [K06269; EC 3.1.3.16]
120063157: serine/threonine-protein phosphatase PP1-gamma catalytic subunit A-like [K06269; EC 3.1.3.16]
120018141: vasodilator-stimulated phosphoprotein-like isoform X1 [K06274]
120028342: vasodilator-stimulated phosphoprotein-like isoform X1 [K06274]
120031834: vasodilator-stimulated phosphoprotein-like isoform X1 [K06274]
120056956: vasodilator-stimulated phosphoprotein-like isoform X1 [K06274]
120024937: cadherin-5-like [K06533]
120046202: cadherin-5-like [K06533]
120018355: 14-3-3 protein epsilon-like [K06630]
120028656: 14-3-3 protein epsilon-like isoform X1 [K06630]
120031598: 14-3-3 protein epsilon isoform X1 [K06630]
120056895: 14-3-3 protein epsilon-like [K06630]
120021359: MOB kinase activator 1B [K06685]
120025902: MOB kinase activator 1B-like [K06685]
120025369: disintegrin and metalloproteinase domain-containing protein 10-like isoform X1 [K06704; EC 3.4.24.81]
120036120: disintegrin and metalloproteinase domain-containing protein 10-like [K06704; EC 3.4.24.81]
120047253: disintegrin and metalloproteinase domain-containing protein 10-like [K06704; EC 3.4.24.81]
120052330: disintegrin and metalloproteinase domain-containing protein 10-like [K06704; EC 3.4.24.81]
si:ch1073-396h14.1 (120053169): disintegrin and metalloproteinase domain-containing protein 10 [K06704; EC 3.4.24.81]
120066766: disintegrin and metalloproteinase domain-containing protein 10-like [K06704; EC 3.4.24.81]
120020307: cadherin-2-like [K06736]
120052102: cadherin-2-like [K06736]
cdh2 (120055012): cadherin-2 [K06736]
120055306: cadherin-2-like [K06736]
120019926: cadherin-7-like [K06799]
120027657: cadherin 18, type 2 [K06805]
120053208: LOW QUALITY PROTEIN: cadherin-13-like [K06808]
cdh13 (120066223): cadherin-13 isoform X1 [K06808]
120052304: cadherin 16, KSP-cadherin [K06810]
cdh17 (120031458): cadherin 17, LI cadherin [K06811]
120046433: cadherin-23-like [K06813]
ikbkb (120039020): inhibitor of nuclear factor kappa-B kinase subunit beta isoform X1 [K07209; EC 2.7.11.10]
120039965: NF-kappa-B essential modulator-like [K07210]
ikbkg (120061717): NF-kappa-B essential modulator [K07210]
120019704: gap junction alpha-1 protein-like [K07372]
120024609: gap junction alpha-1 protein [K07372]
120020304: desmoglein-1-alpha-like [K07597]
120054337: desmoglein-2-like [K07597]
120022811: keratin, type I cytoskeletal 13-like [K07604]
120022831: keratin, type I cytoskeletal 13-like [K07604]
120022843: keratin, type I cytoskeletal 42-like [K07604]
si:ch211-243g18.2 (120025984): keratin, type I cytoskeletal 18 isoform X1 [K07604]
120027508: keratin, type I cytoskeletal 13-like [K07604]
120027518: keratin, type I cytoskeletal 13-like isoform X1 [K07604]
120027540: keratin, type I cytoskeletal 13-like isoform X1 [K07604]
120027579: keratin, type I cytoskeletal 13-like [K07604]
120027587: keratin, type I cytoskeletal 13-like [K07604]
120027596: keratin, type I cytoskeletal 13-like [K07604]
120032397: keratin, type I cytoskeletal 13-like isoform X1 [K07604]
120032398: keratin, type I cytoskeletal 13-like [K07604]
krt98 (120032399): keratin 98 [K07604]
120032614: keratin, type I cytoskeletal 13-like isoform X1 [K07604]
120032622: keratin, type I cytoskeletal 13-like [K07604]
120032712: keratin, type I cytoskeletal 13-like [K07604]
120032718: keratin, type I cytoskeletal 13-like [K07604]
120032919: keratin, type I cytoskeletal 13 isoform X1 [K07604]
120032920: keratin, type I cytoskeletal 13-like isoform X1 [K07604]
zgc:92380 (120033461): keratin, type I cytoskeletal 18 [K07604]
120043986: keratin, type I cytoskeletal 50 kDa-like [K07604]
120043987: keratin, type I cytoskeletal 13-like [K07604]
120044515: keratin, type I cytoskeletal 13-like [K07604]
120044517: keratin, type I cytoskeletal 50 kDa-like [K07604]
120044518: keratin, type I cytoskeletal 50 kDa-like [K07604]
120044910: keratin, type I cytoskeletal 18-like isoform X1 [K07604]
120050853: keratin, type I cytoskeletal 18-like [K07604]
120054200: keratin, type I cytoskeletal 18-like [K07604]
120058798: keratin, type I cytoskeletal 18-like [K07604]
120059060: keratin, type I cytoskeletal 18 [K07604]
120060976: keratin, type I cytoskeletal 18-like [K07604]
krt18b (120064222): keratin, type I cytoskeletal 18b [K07604]
120064643: keratin, type I cytoskeletal 18-like [K07604]
120066191: keratin, type I cytoskeletal 13-like [K07604]
120066198: keratin, type I cytoskeletal 13-like [K07604]
120020093: keratin, type II cytoskeletal 8-like [K07605]
120026367: intermediate filament protein ON3-like [K07605]
120033460: intermediate filament protein ON3-like [K07605]
120050854: intermediate filament protein ON3-like [K07605]
120058797: intermediate filament protein ON3-like [K07605]
120059059: keratin, type II cytoskeletal 8-like [K07605]
krt5 (120060611): keratin, type II cytoskeletal 5 [K07605]
120060977: keratin, type II cytoskeletal 8-like [K07605]
120061651: keratin, type II cytoskeletal 8-like [K07605]
120064190: intermediate filament protein ON3-like [K07605]
120064644: keratin, type II cytoskeletal 8-like [K07605]
si:dkey-222f2.1 (120064862): keratin, type II cytoskeletal 8 [K07605]
120065403: keratin, type II cytoskeletal 8-like [K07605]
120025638: vimentin-like [K07606]
vim (120027723): vimentin [K07606]
120039347: vimentin-like [K07606]
120044767: desmin-like [K07606]
vimr2 (120061977): alpha-internexin [K07606]
120023969: glial fibrillary acidic protein-like [K07610]
120033715: desmin-like [K07610]
120037894: desmin-like isoform X1 [K07610]
120051284: desmin-like [K07610]
120063701: desmin-like [K07610]
zgc:55558 (120043786): zgc:55558 [K07827]
120054052: GTPase KRas isoform X1 [K07827]
kras (120066403): GTPase KRas isoform X1 [K07827]
120024722: ras-related protein R-Ras2 [K07830]
rras (120033390): ras-related protein R-Ras [K07830]
120049278: ras-related protein R-Ras2 [K07830]
120052736: ras-related protein R-Ras-like [K07830]
120033394: ras-related protein M-Ras isoform X1 [K07831]
120051267: ras-related protein M-Ras isoform X1 [K07831]
120058309: ras-related protein M-Ras-like [K07831]
120064247: ras-related protein M-Ras-like [K07831]
120032580: ras-related C3 botulinum toxin substrate 2-like [K07860]
120034160: ras-related C3 botulinum toxin substrate 2 isoform X1 [K07860]
120044645: ras-related C3 botulinum toxin substrate 2 isoform X1 [K07860]
rac3b (120030095): ras-related C3 botulinum toxin substrate 3b isoform X1 [K07861]
120042789: ras-related C3 botulinum toxin substrate 3-like [K07861]
120044712: ras-related C3 botulinum toxin substrate 3-like [K07861]
120045718: ras-related C3 botulinum toxin substrate 3-like isoform X1 [K07861]
120019677: serine/threonine-protein kinase LATS1-like [K08791; EC 2.7.11.1]
120024111: serine/threonine-protein kinase LATS1-like [K08791; EC 2.7.11.1]
lats2 (120058416): serine/threonine-protein kinase LATS2 [K08791; EC 2.7.11.1]
120064073: serine/threonine-protein kinase LATS2-like [K08791; EC 2.7.11.1]
120048228: casein kinase I isoform X1 [K08957; EC 2.7.11.1]
120062544: casein kinase I-like isoform X1 [K08957; EC 2.7.11.1]
120035070: junction plakoglobin-like [K10056]
120018353: unconventional myosin-Ic-like isoform X1 [K10356]
120022756: unconventional myosin-Ig-like [K10356]
120025015: unconventional myosin-Ie-like isoform X1 [K10356]
120026107: unconventional myosin-Ih-like isoform X1 [K10356]
120027506: unconventional myosin-Ig-like [K10356]
120028290: unconventional myosin-Ic-like isoform X1 [K10356]
120029742: unconventional myosin-Id [K10356]
myo1eb (120031378): myosin IEb [K10356]
120045117: unconventional myosin-Ic-like [K10356]
120046194: unconventional myosin-Id-like isoform X1 [K10356]
120047158: unconventional myosin-Ie-like isoform X1 [K10356]
myo1ha (120050573): unconventional myosin-Ih [K10356]
120052053: unconventional myosin-If-like [K10356]
myo1f (120054823): unconventional myosin-If [K10356]
120057149: unconventional myosin-Ic-like isoform X1 [K10356]
120058316: unconventional myosin-Ib-like isoform X1 [K10356]
120063535: unconventional myosin-Ih-like [K10356]
120063929: unconventional myosin-Ib-like [K10356]
120018579: unconventional myosin-VIIa-like [K10359]
120028751: unconventional myosin-VIIa-like [K10359]
120043878: unconventional myosin-VIIa-like [K10359]
120056455: unconventional myosin-VIIa-like isoform X1 [K10359]
120060233: formin-like [K10367]
120020301: desmoplakin-like [K10381]
120052636: desmoplakin-like [K10381]
120054298: desmoplakin-like [K10381]
dspa (120055949): desmoplakin [K10381]
120020313: plakophilin-1-like [K10387]
pkp1b (120065579): plakophilin-1 [K10387]
ywhaqa (120019621): tyrosine 3-monooxygenase/tryptophan 5-monooxygenase activation protein, theta polypeptide a [K16197]
120023406: 14-3-3 protein beta/alpha-1-like [K16197]
120024172: 14-3-3 protein zeta [K16197]
120040162: 14-3-3 protein beta/alpha-A-like [K16197]
120040163: 14-3-3 protein beta/alpha-A-like [K16197]
120059525: 14-3-3 protein beta/alpha-2-like [K16197]
120060191: 14-3-3 protein zeta-like [K16197]
120061381: 14-3-3 protein beta/alpha-2 [K16197]
120064652: 14-3-3 protein beta/alpha-1 [K16197]
120064964: 14-3-3 protein beta/alpha-1-like [K16197]
120018201: 14-3-3 protein gamma-2 [K16198]
120021542: 14-3-3 protein eta-like [K16198]
ywhah (120025969): 14-3-3 protein eta [K16198]
120029037: 14-3-3 protein gamma-2-like [K16198]
120032681: 14-3-3 protein gamma-1 [K16198]
120056803: 14-3-3 protein gamma-1-like [K16198]
120045058: protocadherin alpha-C2-like [K16493]
120048174: protocadherin alpha-C2-like isoform X1 [K16493]
120056580: protocadherin alpha-C2-like [K16493]
120062307: protocadherin alpha-C2-like isoform X1 [K16493]
120047059: protocadherin beta [K16494]
120048099: protocadherin gamma-C5-like [K16497]
120048177: protocadherin gamma-C5-like isoform X1 [K16497]
120056711: protocadherin gamma-C5-like [K16497]
120056715: protocadherin gamma-C5-like [K16497]
120061850: protocadherin gamma-C5-like [K16497]
120039052: protocadherin-20-like [K16498]
120042236: protocadherin-9 [K16498]
120046950: protocadherin-19-like [K16499]
si:ch73-233f7.1 (120048175): protocadherin beta-15 isoform X1 [K16499]
pcdh12 (120062261): protocadherin-12 [K16499]
120047817: protocadherin Fat 2-like [K16506]
120046971: protocadherin Fat 4-like [K16669]
120024734: Wilms tumor protein 1-interacting protein homolog [K16682]
120030300: LIM domain-containing protein ajuba-like isoform X1 [K16682]
120031232: LIM domain-containing protein 1-like isoform X1 [K16682]
limd1a (120047679): LIM domain-containing protein 1 [K16682]
ajuba (120049715): LIM domain-containing protein ajuba isoform X1 [K16682]
120056600: Wilms tumor protein 1-interacting protein homolog [K16682]
nf2b (120021544): neurofibromin 2b (merlin) isoform X1 [K16684]
nf2a (120043785): neurofibromin 2a (merlin) [K16684]
120023781: scaffold protein salvador [K16686]
sav1 (120060123): scaffold protein salvador [K16686]
120052690: WW domain-containing transcription regulator protein 1 [K16820]
wwtr1 (120055072): WW domain-containing transcription regulator protein 1 [K16820]
120030661: actin-related protein 2-like [K17260]
120032585: actin-related protein 2-A-like [K17260]
120035942: actin-related protein 2-A-like [K17260]
120036915: actin-related protein 2-A-like [K17260]
120049266: actin-related protein 2-like [K17260]
120065416: actin-related protein 2-A [K17260]
120019239: rho-associated protein kinase 2-like [K17388; EC 2.7.11.39]
120023102: rho-associated protein kinase 2-like isoform X1 [K17388; EC 2.7.11.39]
120024155: rho-associated protein kinase 2-like isoform X1 [K17388; EC 2.7.11.39]
rock2a (120060381): rho-associated protein kinase 2 isoform X1 [K17388; EC 2.7.11.39]
120033342: actin-related protein 3 [K18584]
120050477: actin-related protein 3-like [K18584]
actr3b (120051007): actin-related protein 3B isoform X1 [K18584]
120058196: actin-related protein 3-like [K18584]
120063862: actin-related protein 3-like [K18584]
shoc2 (120032949): leucine-rich repeat protein SHOC2 [K19613]
ankrd6b (120019654): ankyrin repeat domain-containing protein 6b isoform X1 [K21435]
120024508: ankyrin repeat domain-containing protein 6-like isoform X1 [K21435]
120043933: ankyrin repeat domain-containing protein 6-like [K21435]
120060057: ankyrin repeat domain-containing protein 6-like [K21435]
tmc2a (120020990): transmembrane channel-like protein 2-A [K21988]
120024918: transmembrane channel-like protein 3 isoform X1 [K21988]
tmc4 (120031143): transmembrane channel-like protein 7 [K21988]
120033055: transmembrane channel-like protein 5 [K21988]
120039135: transmembrane channel-like protein 5 [K21988]
tmc6b (120041369): transmembrane channel-like protein 6b isoform X1 [K21988]
120041370: transmembrane channel-like protein 7 isoform X1 [K21988]
120041375: transmembrane channel-like protein 7 [K21988]
120042828: transmembrane channel-like protein 3 isoform X1 [K21988]
120044092: transmembrane channel-like protein 6 [K21988]
120044690: transmembrane channel-like protein 6 [K21988]
120047267: transmembrane channel-like protein 7 [K21988]
120050690: transmembrane channel-like protein 2-B [K21988]
120063551: transmembrane channel-like protein 2-A [K21988]
tmc1 (120063552): transmembrane channel-like protein 1 [K21988]
120059606: LIM domain and actin-binding protein 1-like [K23026]
120061050: LIM domain and actin-binding protein 1-like isoform X1 [K23026]
120061955: LIM domain and actin-binding protein 1-like isoform X1 [K23026]
120064768: LIM domain and actin-binding protein 1-like [K23026]
120035647: calcium and integrin-binding family member 2-like [K23837]
120021254: LHFPL tetraspan subfamily member 2a protein [K23893]
120022037: LHFPL tetraspan subfamily member 3 protein-like [K23893]
120026477: LHFPL tetraspan subfamily member 2a protein-like [K23893]
120037633: LHFPL tetraspan subfamily member 6 protein-like [K23893]
120038715: LHFPL tetraspan subfamily member 4 protein-like [K23893]
120038716: LHFPL tetraspan subfamily member 4 protein-like [K23893]
120040739: LHFPL tetraspan subfamily member 5 protein-like [K23893]
120049381: LHFPL tetraspan subfamily member 3 protein [K23893]
120053327: LHFPL tetraspan subfamily member 3 protein-like [K23893]
120056676: LHFPL tetraspan subfamily member 6 protein isoform X1 [K23893]
120059056: LHFPL tetraspan subfamily member 4 protein-like isoform X1 [K23893]
120060929: LHFPL tetraspan subfamily member 4 protein-like [K23893]
120060930: LHFPL tetraspan subfamily member 4 protein-like [K23893]
120060933: LHFPL tetraspan subfamily member 4 protein-like [K23893]
120064844: LHFPL tetraspan subfamily member 4 protein-like [K23893]
lhfpl5a (120065571): LHFPL tetraspan subfamily member 5 protein [K23893]
120066549: LHFPL tetraspan subfamily member 6 protein-like [K23893]
120020650: transmembrane inner ear expressed protein-like [K23907]
tmie (120055329): transmembrane inner ear expressed protein [K23907]
pcdh19 (120061971): protocadherin-19, delta 2 [K28837]
120024912: plakophilin 3 [K28841]
pkp3a (120065991): plakophilin 3 [K28841]

This pathway is Cadherin signaling - Salvelinus namaycush (lake trout).
KEGG pathway snh04519
